Organism: Homo sapiens
Category: Drug Action

## Description
Phentermine is an amine anorectic agent used in weight reduction in cases of exogenous obesity as an adjunct or alone. It is chemically related to amphetamine. It is thought that the primary way phentermine works is by inducing a reduction in appetite, potentially through the elevation of leptin levels. However, it's believed that there are likely additional mechanisms to help reduce the weight. This molecule also acts by releasing more noradrenaline from the presynaptic vesicles situated in the lateral hypothalamus. This elevation in this hormone's concentration within the synaptic cleft triggers the activation of beta2-adrenergic receptors. This drug also impacts dopamine levels, along with its consequential influence on serotonin. These combined effects lead to a continuous fight-or-flight response within the body, diminishing hunger signals. Phentermine inhibits the sodium-dependent noradrenaline transporter, the sodium-dependent serotonin transporter, and the sodium-dependent dopamine transporter. This drug is administered as an oral capsule.

## Reactions among these elements
1. L-Tryptophan + Tetrahydrobiopterin + Oxygen => 5-Hydroxy-L-tryptophan + 4a-Hydroxytetrahydrobiopterin; catalysed by Tryptophan 5-hydroxylase 1 (TPH1)
2. 5-Hydroxy-L-tryptophan => Serotonin + Carbon dioxide; catalysed by Aromatic-L-amino-acid decarboxylase (DDC)

## Proteins
5-hydroxytryptamine receptor 2A (HTR2A, P28223); 5-hydroxytryptamine receptor 2C (HTR2C, P28335); Sodium-dependent serotonin transporter (SLC6A4, P31645); Voltage-dependent P/Q-type calcium channel subunit alpha-1A (CACNA1A, O00555); Voltage-dependent L-type calcium channel subunit beta-1 (CACNB1, Q02641); Voltage-dependent calcium channel subunit alpha-2/delta-2 (CACNA2D2, Q9NY47); Synaptic vesicular amine transporter (SLC18A2, Q05940); Tryptophan 5-hydroxylase 1 (TPH1, P17752); Aromatic-L-amino-acid decarboxylase (DDC, P20711)

## Compounds and other labels in the diagram
4a-Hydroxytetrahydrobiopterin; 5-Hydroxy-L-tryptophan; Activation; Calcium; Carbon dioxide; L-Tryptophan; Oxygen; Phentermine; Pyridoxal 5'-phosphate; Serotonin; Tetrahydrobiopterin

## References
PMID 29126136, PMID 29489234, PMID 27773937, PMID 24457398, PMID 23738843, PMID 29244650

Pathway: Phentermine Serotonin Reuptake transporter Satiety Action Pathway (PW128346)